A KEGG organism pathway
Organism: Chlamydia suis (Prokaryotes > Bacteria > Chlamydiota > Chlamydia)
Genes are placed on KEGG's reference pathway by orthology. The organism may not use every step.

## Reactions
Nicotinate D-ribonucleotide => Nicotinate D-ribonucleoside. Nicotinate D-ribonucleotide + H2O <=> Nicotinate D-ribonucleoside + Orthophosphate (R03346, EC 3.1.3.5). Catalysed by 5'/3'-nucleotidase: surE (Chls_530).
Nicotinamide D-ribonucleotide => Nicotinamide-beta-riboside. Nicotinamide D-ribonucleotide + H2O <=> Nicotinamide-beta-riboside + Orthophosphate (R02323, EC 3.1.3.5). Catalysed by 5'/3'-nucleotidase: surE.

Name of this pathway: Nicotinate and nicotinamide metabolism - Chlamydia suis
KEGG pathway csui00760
Class: Metabolism > Metabolism of cofactors and vitamins
